Vesicle trafficking > post-Golgi trafficking > vesicle tethering > Golgin-mediated tethering > golgin (GC1)
Saccharum spontaneum, MapMan bin assignment (PLAZA 5.0)

Identifier: 22.3.4.10.3
Parent bin: Vesicle trafficking > post-Golgi trafficking > vesicle tethering > Golgin-mediated tethering

Genes assigned to this bin (3):
- Sspon.03G0006620-1T
- Sspon.03G0006620-1A
- Sspon.03G0006620-2D
